Lipid metabolism > fatty acid metabolism > endoplasmic reticulum-localized fatty acid elongase (FAE) system > fatty acid elongation complex > condensing enzyme activities
Beta vulgaris subsp. vulgaris, MapMan bin assignment (MapMan store resource 534)

Identifier: 5.1.6.1.1
Parent bin: Lipid metabolism > fatty acid metabolism > endoplasmic reticulum-localized fatty acid elongase (FAE) system > fatty acid elongation complex
Child terms with annotated genes: Lipid metabolism > fatty acid metabolism > endoplasmic reticulum-localized fatty acid elongase (FAE) system > fatty acid elongation complex > condensing enzyme activities > 3-ketoacyl-CoA synthase (KCS) (18); Lipid metabolism > fatty acid metabolism > endoplasmic reticulum-localized fatty acid elongase (FAE) system > fatty acid elongation complex > condensing enzyme activities > condensing enzyme (ELO) (2)

Lipid metabolism > fatty acid metabolism > endoplasmic reticulum-localized fatty acid elongase (FAE) system > fatty acid elongation complex > condensing enzyme activities > 3-ketoacyl-CoA synthase (KCS) (18):
bv8_195320_kxjp, bv3_067410_pxzt, bv6_146770_zegq, bv1_022680_kism, bv7_174730_utft, bv6_141900_cphd, bv2_026750_rqeg, bv2_036090_pqhf, bv2_036990_paqu, bv6_146850_gsti, bv2_044780_rzxx, bv1_012280_odfs, bv1_002310_dexr, bv2_043300_jcsk, bv6_153680_xpep, bv4_075910_qnxk, bv9_217390_nzak, bv7_157710_eowm

Lipid metabolism > fatty acid metabolism > endoplasmic reticulum-localized fatty acid elongase (FAE) system > fatty acid elongation complex > condensing enzyme activities > condensing enzyme (ELO) (2):
bv6_137920_ergn, bv9_225380_knat
